ecMitoYeast_batch (mitoYeast-GEM): Reactions with no subsystem (part 33 of 34)
Organism: Saccharomyces cerevisiae S288C
4698 reactions and 1182 genes.

4477. ergosteryl palmitoleate transport, ER membrane-lipid particle (r_3721)
   ergosteryl palmitoleate [endoplasmic reticulum membrane] => ergosteryl palmitoleate [lipid particle]

4478. ergosteryl palmitoleate transport, ER membrane-lipid particle (reversible) (r_3721_REV)
   ergosteryl palmitoleate [lipid particle] => ergosteryl palmitoleate [endoplasmic reticulum membrane]

4479. ergosteryl oleate transport, ER membrane-lipid particle (r_3722)
   ergosteryl oleate [endoplasmic reticulum membrane] => ergosteryl oleate [lipid particle]

4480. ergosteryl oleate transport, ER membrane-lipid particle (reversible) (r_3722_REV)
   ergosteryl oleate [lipid particle] => ergosteryl oleate [endoplasmic reticulum membrane]

4481. episteryl palmitoleate transport, ER membrane-lipid particle (r_3723)
   episteryl palmitoleate [endoplasmic reticulum membrane] => episteryl palmitoleate [lipid particle]

4482. episteryl palmitoleate transport, ER membrane-lipid particle (reversible) (r_3723_REV)
   episteryl palmitoleate [lipid particle] => episteryl palmitoleate [endoplasmic reticulum membrane]

4483. episteryl oleate transport, ER membrane-lipid particle (r_3724)
   episteryl oleate [endoplasmic reticulum membrane] => episteryl oleate [lipid particle]

4484. episteryl oleate transport, ER membrane-lipid particle (reversible) (r_3724_REV)
   episteryl oleate [lipid particle] => episteryl oleate [endoplasmic reticulum membrane]

4485. fecosteryl palmitoleate transport, ER membrane-lipid particle (r_3725)
   fecosteryl palmitoleate [endoplasmic reticulum membrane] => fecosteryl palmitoleate [lipid particle]

4486. fecosteryl palmitoleate transport, ER membrane-lipid particle (reversible) (r_3725_REV)
   fecosteryl palmitoleate [lipid particle] => fecosteryl palmitoleate [endoplasmic reticulum membrane]

4487. fecosteryl oleate transport, ER membrane-lipid particle (r_3726)
   fecosteryl oleate [endoplasmic reticulum membrane] => fecosteryl oleate [lipid particle]

4488. fecosteryl oleate transport, ER membrane-lipid particle (reversible) (r_3726_REV)
   fecosteryl oleate [lipid particle] => fecosteryl oleate [endoplasmic reticulum membrane]

4489. lanosteryl palmitoleate transport, ER membrane-lipid particle (r_3727)
   lanosteryl palmitoleate [endoplasmic reticulum membrane] => lanosteryl palmitoleate [lipid particle]

4490. lanosteryl palmitoleate transport, ER membrane-lipid particle (reversible) (r_3727_REV)
   lanosteryl palmitoleate [lipid particle] => lanosteryl palmitoleate [endoplasmic reticulum membrane]

4491. lanosteryl oleate transport, ER membrane-lipid particle (r_3728)
   lanosteryl oleate [endoplasmic reticulum membrane] => lanosteryl oleate [lipid particle]

4492. lanosteryl oleate transport, ER membrane-lipid particle (reversible) (r_3728_REV)
   lanosteryl oleate [lipid particle] => lanosteryl oleate [endoplasmic reticulum membrane]

4493. zymosteryl palmitoleate transport, ER membrane-lipid particle (r_3729)
   zymosteryl palmitoleate [endoplasmic reticulum membrane] => zymosteryl palmitoleate [lipid particle]

4494. zymosteryl palmitoleate transport, ER membrane-lipid particle (reversible) (r_3729_REV)
   zymosteryl palmitoleate [lipid particle] => zymosteryl palmitoleate [endoplasmic reticulum membrane]

4495. zymosteryl palmitoleate transport, ER membrane-cell envelope (r_3927)
   zymosteryl palmitoleate [endoplasmic reticulum membrane] => zymosteryl palmitoleate [cell envelope]

4496. zymosteryl palmitoleate transport, ER membrane-cell envelope (reversible) (r_3927_REV)
   zymosteryl palmitoleate [cell envelope] => zymosteryl palmitoleate [endoplasmic reticulum membrane]

4497. zymosteryl oleate transport, ER membrane-lipid particle (r_3730)
   zymosteryl oleate [endoplasmic reticulum membrane] => zymosteryl oleate [lipid particle]

4498. zymosteryl oleate transport, ER membrane-lipid particle (reversible) (r_3730_REV)
   zymosteryl oleate [lipid particle] => zymosteryl oleate [endoplasmic reticulum membrane]

4499. zymosteryl oleate transport, ER membrane-cell envelope (r_3928)
   zymosteryl oleate [endoplasmic reticulum membrane] => zymosteryl oleate [cell envelope]

4500. zymosteryl oleate transport, ER membrane-cell envelope (reversible) (r_3928_REV)
   zymosteryl oleate [cell envelope] => zymosteryl oleate [endoplasmic reticulum membrane]

4501. 1-acylglycerophosphocholine (16:0) transport, ER membrane-lipid particle (r_3747)
   1-acylglycerophosphocholine (16:0) [endoplasmic reticulum membrane] => 1-acylglycerophosphocholine (16:0) [lipid particle]

4502. 1-acylglycerophosphocholine (16:0) transport, ER membrane-lipid particle (reversible) (r_3747_REV)
   1-acylglycerophosphocholine (16:0) [lipid particle] => 1-acylglycerophosphocholine (16:0) [endoplasmic reticulum membrane]

4503. 1-acylglycerophosphocholine (16:1) transport, ER membrane-lipid particle (r_3748)
   1-acylglycerophosphocholine (16:1) [endoplasmic reticulum membrane] => 1-acylglycerophosphocholine (16:1) [lipid particle]

4504. 1-acylglycerophosphocholine (16:1) transport, ER membrane-lipid particle (reversible) (r_3748_REV)
   1-acylglycerophosphocholine (16:1) [lipid particle] => 1-acylglycerophosphocholine (16:1) [endoplasmic reticulum membrane]

4505. 1-acylglycerophosphocholine (18:0) transport, ER membrane-lipid particle (r_3749)
   1-acylglycerophosphocholine (18:0) [endoplasmic reticulum membrane] => 1-acylglycerophosphocholine (18:0) [lipid particle]

4506. 1-acylglycerophosphocholine (18:0) transport, ER membrane-lipid particle (reversible) (r_3749_REV)
   1-acylglycerophosphocholine (18:0) [lipid particle] => 1-acylglycerophosphocholine (18:0) [endoplasmic reticulum membrane]

4507. 1-acylglycerophosphocholine (18:1) transport, ER membrane-lipid particle (r_3750)
   1-acylglycerophosphocholine (18:1) [endoplasmic reticulum membrane] => 1-acylglycerophosphocholine (18:1) [lipid particle]

4508. 1-acylglycerophosphocholine (18:1) transport, ER membrane-lipid particle (reversible) (r_3750_REV)
   1-acylglycerophosphocholine (18:1) [lipid particle] => 1-acylglycerophosphocholine (18:1) [endoplasmic reticulum membrane]

4509. 1-acylglycerophosphoethanolamine (16:0) transport, ER membrane-lipid particle (r_3751)
   1-acylglycerophosphoethanolamine (16:0) [endoplasmic reticulum membrane] => 1-acylglycerophosphoethanolamine (16:0) [lipid particle]

4510. 1-acylglycerophosphoethanolamine (16:0) transport, ER membrane-lipid particle (reversible) (r_3751_REV)
   1-acylglycerophosphoethanolamine (16:0) [lipid particle] => 1-acylglycerophosphoethanolamine (16:0) [endoplasmic reticulum membrane]

4511. 1-acylglycerophosphoethanolamine (16:1) transport, ER membrane-lipid particle (r_3752)
   1-acylglycerophosphoethanolamine (16:1) [endoplasmic reticulum membrane] => 1-acylglycerophosphoethanolamine (16:1) [lipid particle]

4512. 1-acylglycerophosphoethanolamine (16:1) transport, ER membrane-lipid particle (reversible) (r_3752_REV)
   1-acylglycerophosphoethanolamine (16:1) [lipid particle] => 1-acylglycerophosphoethanolamine (16:1) [endoplasmic reticulum membrane]

4513. 1-acylglycerophosphoethanolamine (18:0) transport, ER membrane-lipid particle (r_3753)
   1-acylglycerophosphoethanolamine (18:0) [endoplasmic reticulum membrane] => 1-acylglycerophosphoethanolamine (18:0) [lipid particle]

4514. 1-acylglycerophosphoethanolamine (18:0) transport, ER membrane-lipid particle (reversible) (r_3753_REV)
   1-acylglycerophosphoethanolamine (18:0) [lipid particle] => 1-acylglycerophosphoethanolamine (18:0) [endoplasmic reticulum membrane]

4515. 1-acylglycerophosphoethanolamine (18:1) transport, ER membrane-lipid particle (r_3754)
   1-acylglycerophosphoethanolamine (18:1) [endoplasmic reticulum membrane] => 1-acylglycerophosphoethanolamine (18:1) [lipid particle]

4516. 1-acylglycerophosphoethanolamine (18:1) transport, ER membrane-lipid particle (reversible) (r_3754_REV)
   1-acylglycerophosphoethanolamine (18:1) [lipid particle] => 1-acylglycerophosphoethanolamine (18:1) [endoplasmic reticulum membrane]

4517. Probable ATP-dependent permease (r_4174)
   cholesterol [endoplasmic reticulum] => cholesterol [endoplasmic reticulum membrane]
   Genes: ADP1 [YCR011C]

4518. Probable ATP-dependent permease (reversible) (r_4174_REV)
   cholesterol [endoplasmic reticulum membrane] => cholesterol [endoplasmic reticulum]
   Genes: ADP1 [YCR011C]

4519. Zinc transporter YKE4 (r_4194)
   Zn(2+) [cytoplasm] => Zn(2+) [endoplasmic reticulum]
   Genes: YKE4 [YIL023C]

4520. Zinc transporter YKE4 (reversible) (r_4194_REV)
   Zn(2+) [endoplasmic reticulum] => Zn(2+) [cytoplasm]
   Genes: YKE4 [YIL023C]

4521. Zn(2+) transport (reversible) (r_4591_REV)
   H+ [cytoplasm] + Zn(2+) [cytoplasm] => H+ [extracellular] + Zn(2+) [extracellular]
   Genes: ZRT1 [YGL255W] or ZRT2 [YLR130C]

4522. Zn(2+) transport (r_4591)
   H+ [extracellular] + Zn(2+) [extracellular] => H+ [cytoplasm] + Zn(2+) [cytoplasm]
   Genes: ZRT1 [YGL255W] or ZRT2 [YLR130C]

4523. Zinc transporter YKE4 (r_4195)
   Zn(2+) [mitochondrion] => Zn(2+) [vacuole]
   Genes: ZRC1 [YMR243C] or COT1 [YOR316C]

4524. Zinc transporter YKE4 (reversible) (r_4195_REV)
   Zn(2+) [vacuole] => Zn(2+) [mitochondrion]
   Genes: ZRC1 [YMR243C] or COT1 [YOR316C]

4525. glycerol 2-phosphate(2-) transport (r_4341)
   glycerol 2-phosphate(2-) [extracellular] => glycerol 2-phosphate(2-) [cytoplasm]

4526. Glycerol-2-phosphate phosphohydrolase (r_4342), EC 3.1.3.19
   H2O + glycerol 2-phosphate(2-) => glycerol + phosphate  (cytoplasm)

4527. glycerol 2-phosphate(2-) transport (reversible) (r_4341_REV)
   glycerol 2-phosphate(2-) [cytoplasm] => glycerol 2-phosphate(2-) [extracellular]

4528. L-Threonine phosphate transport in via proton symport (r_4343)
   H+ [extracellular] + O-phospho-L-threonine [extracellular] => H+ [cytoplasm] + O-phospho-L-threonine [cytoplasm]

4529. acid phosphatase / phosphotransferase (r_4344), EC 3.1.3.-
   H2O + O-phospho-L-threonine => L-threonine + phosphate  (cytoplasm)

4530. L-Threonine phosphate transport in via proton symport (reversible) (r_4343_REV)
   H+ [cytoplasm] + O-phospho-L-threonine [cytoplasm] => H+ [extracellular] + O-phospho-L-threonine [extracellular]

4531. alkaline phosphatase (r_4345), EC 3.1.3.-
   H2O + guanosine 2'-monophosphate => guanosine + phosphate  (cytoplasm)

4532. Guanosine transport via proton symport (r_4346)
   H+ [extracellular] + guanosine 2'-monophosphate [extracellular] => H+ [cytoplasm] + guanosine 2'-monophosphate [cytoplasm]

4533. Guanosine transport via proton symport (reversible) (r_4346_REV)
   H+ [cytoplasm] + guanosine 2'-monophosphate [cytoplasm] => H+ [extracellular] + guanosine 2'-monophosphate [extracellular]

4534. Guanosine 3'-phosphate phosphohydrolase (r_4347), EC 3.1.3.6
   H2O + 3'-GMP => guanosine + phosphate  (cytoplasm)

4535. Guanosine transport via proton symport(for 3'-GMP) (r_4348)
   H+ [extracellular] + 3'-GMP [extracellular] => H+ [cytoplasm] + 3'-GMP [cytoplasm]

4536. Guanosine transport via proton symport(for 3'-GMP) (reversible) (r_4348_REV)
   H+ [cytoplasm] + 3'-GMP [cytoplasm] => H+ [extracellular] + 3'-GMP [extracellular]

4537. 2-Phosphoglycolate transport in/out via proton symport (r_4349)
   H+ [extracellular] + 2-phosphoglycolate [extracellular] => H+ [cytoplasm] + 2-phosphoglycolate [cytoplasm]

4538. 2-phosphoglycolate phosphohydrolase (r_4350), EC 3.1.3.18
   H2O + 2-phosphoglycolate => phosphate + glycolate  (cytoplasm)

4539. 2-Phosphoglycolate transport in/out via proton symport (reversible) (r_4349_REV)
   H+ [cytoplasm] + 2-phosphoglycolate [cytoplasm] => H+ [extracellular] + 2-phosphoglycolate [extracellular]

4540. alkaline phosphatase (r_4351), EC 3.1.3.-
   H2O + cysteamine S-phosphate => phosphate + cysteamine  (cytoplasm)

4541. Cysteamine:oxygen oxidoreductase (r_4353), EC 1.13.11.19
   oxygen + cysteamine => H+ + hypotaurine  (cytoplasm)

4542. hypotaurine:NAD+ oxidoreductase (r_4354), EC 1.8.1.3
   H2O + NAD + hypotaurine => H+ + NADH + taurine  (cytoplasm)

4543. Cysteamine transport via proton antiport (reversible) (r_4480_REV)
   H+ [cytoplasm] + cysteamine [cytoplasm] => H+ [extracellular] + cysteamine [extracellular]

4544. Cysteamine transport via proton antiport (r_4480)
   H+ [extracellular] + cysteamine [extracellular] => H+ [cytoplasm] + cysteamine [cytoplasm]

4545. cysteamine S-phosphate transport via proton symport (r_4352)
   cysteamine S-phosphate [extracellular] => cysteamine S-phosphate [cytoplasm]

4546. cysteamine S-phosphate transport via proton symport (reversible) (r_4352_REV)
   cysteamine S-phosphate [cytoplasm] => cysteamine S-phosphate [extracellular]

4547. alkaline phosphatase (r_4357), EC 3.1.3.-
   H2O + uridine 2'-phosphate => phosphate + uridine  (cytoplasm)

4548. Uridine 2'-phosphate transport in via proton symport (r_4358)
   H+ [extracellular] + uridine 2'-phosphate [extracellular] => H+ [cytoplasm] + uridine 2'-phosphate [cytoplasm]

4549. Uridine 2'-phosphate transport in via proton symport (reversible) (r_4358_REV)
   H+ [cytoplasm] + uridine 2'-phosphate [cytoplasm] => H+ [extracellular] + uridine 2'-phosphate [extracellular]

4550. Uridine 3'-monophosphate phosphohydrolase (r_4359), EC 3.1.3.6
   H2O + 3'-UMP => phosphate + uridine  (cytoplasm)

4551. 3'-UMP transport in via proton symport (r_4360)
   H+ [extracellular] + 3'-UMP [extracellular] => H+ [cytoplasm] + 3'-UMP [cytoplasm]

4552. 3'-UMP transport in via proton symport (reversible) (r_4360_REV)
   H+ [cytoplasm] + 3'-UMP [cytoplasm] => H+ [extracellular] + 3'-UMP [extracellular]

4553. Gly-Met transport via proton symport (r_4361)
   H+ [extracellular] + Gly-Met [extracellular] => H+ [cytoplasm] + Gly-Met [cytoplasm]
   Genes: DAL5 [YJR152W] or PTR2 [YKR093W]

4554. Gly-Met transport via proton symport (r_4423)
   H+ [cytoplasm] + Gly-Met [cytoplasm] => H+ [vacuole] + Gly-Met [vacuole]

4555. dipeptidase (r_4362), EC 3.4.13.18
   H2O + Gly-Met => L-methionine + L-glycine  (vacuole)

4556. Gly-Met transport via proton symport (reversible) (r_4423_REV)
   H+ [vacuole] + Gly-Met [vacuole] => H+ [cytoplasm] + Gly-Met [cytoplasm]

4557. Gly-Met transport via proton symport (reversible) (r_4361_REV)
   H+ [cytoplasm] + Gly-Met [cytoplasm] => H+ [extracellular] + Gly-Met [extracellular]
   Genes: DAL5 [YJR152W] or PTR2 [YKR093W]

4558. R07420 (r_4363)
   N-phosphocreatine => phosphate + creatinine  (cytoplasm)

4559. creatinine transport (reversible) (r_4365_REV)
   H+ [cytoplasm] + creatinine [cytoplasm] => H+ [extracellular] + creatinine [extracellular]

4560. creatinine transport (r_4365)
   H+ [extracellular] + creatinine [extracellular] => H+ [cytoplasm] + creatinine [cytoplasm]

4561. N-phosphocreatine transport (r_4364)
   H+ [extracellular] + N-phosphocreatine [extracellular] => H+ [cytoplasm] + N-phosphocreatine [cytoplasm]

4562. N-phosphocreatine transport (reversible) (r_4364_REV)
   H+ [cytoplasm] + N-phosphocreatine [cytoplasm] => H+ [extracellular] + N-phosphocreatine [extracellular]

4563. acid phosphatase / phosphotransferase (r_4368)
   H2O + O(4)-phospho-L-tyrosine => L-tyrosine + phosphate  (cytoplasm)

4564. Tripolyphosphate transport in via proton symport (r_4369)
   H+ [extracellular] + triphosphate [extracellular] => H+ [cytoplasm] + triphosphate [cytoplasm]

4565. Tripolyphosphate transport in via proton symport (reversible) (r_4369_REV)
   H+ [cytoplasm] + triphosphate [cytoplasm] => H+ [extracellular] + triphosphate [extracellular]

4566. Triphosphate phosphohydrolase (arm) (arm_r_4403)
   H2O + triphosphate => pmet_r_4403  (cytoplasm)
   Genes: PPX1 [YHR201C] or PPN1 [YDR452W]

4567. alkaline phosphatase (r_4370), EC 3.1.3.-
   H2O + cytidine 2'-phosphate => cytidine + phosphate  (cytoplasm)

4568. Cytidine- 2'- Monophosphate transport in via proton symport (r_4371)
   H+ [extracellular] + cytidine 2'-phosphate [extracellular] => H+ [cytoplasm] + cytidine 2'-phosphate [cytoplasm]

4569. Cytidine- 2'- Monophosphate transport in via proton symport (reversible) (r_4371_REV)
   H+ [cytoplasm] + cytidine 2'-phosphate [cytoplasm] => H+ [extracellular] + cytidine 2'-phosphate [extracellular]

4570. cyclic phosphodiesterase (r_4372), EC 3.1.4.37
   H2O + 2',3'-cyclic UMP => H+ + uridine 2'-phosphate  (cytoplasm)

4571. 2',3'-Cyclic UMP transport in via proton symport (r_4373)
   H+ [extracellular] + 2',3'-cyclic UMP [extracellular] => H+ [cytoplasm] + 2',3'-cyclic UMP [cytoplasm]

4572. 2',3'-Cyclic UMP transport in via proton symport (reversible) (r_4373_REV)
   H+ [cytoplasm] + 2',3'-cyclic UMP [cytoplasm] => H+ [extracellular] + 2',3'-cyclic UMP [extracellular]

4573. 3-Sulfino-L-alanine 4-carboxy-lyase (r_4374), EC 3.13.1.-
   H2O + 3-sulfino-L-alanine => L-alanine + sulphite  (cytoplasm)

4574. 3-Sulfino-L-alanine transport via proton antiport (r_4375)
   H+ [extracellular] + 3-sulfino-L-alanine [extracellular] => H+ [cytoplasm] + 3-sulfino-L-alanine [cytoplasm]

4575. 3-Sulfino-L-alanine transport via proton antiport (reversible) (r_4375_REV)
   H+ [cytoplasm] + 3-sulfino-L-alanine [cytoplasm] => H+ [extracellular] + 3-sulfino-L-alanine [extracellular]

4576. adenosine 3'-phosphate phosphohydrolase (r_4376), EC 3.1.3.6
   H2O + 3'-AMP => adenosine + phosphate  (cytoplasm)

4577. 3AMP transport via diffusion (extracellular to periplasm) (r_4377)
   3'-AMP [extracellular] => 3'-AMP [cytoplasm]

4578. 3AMP transport via diffusion (extracellular to periplasm) (reversible) (r_4377_REV)
   3'-AMP [cytoplasm] => 3'-AMP [extracellular]

4579. alpha-glucosidase (r_4378), EC 3.2.1.20
   H2O + 6-O-alpha-D-glucopyranosyl-D-fructofuranose => D-fructose + D-glucose  (cytoplasm)

4580. Palatinose transport in via proton symport (r_4379)
   H+ [extracellular] + 6-O-alpha-D-glucopyranosyl-D-fructofuranose [extracellular] => H+ [cytoplasm] + 6-O-alpha-D-glucopyranosyl-D-fructofuranose [cytoplasm]

4581. Palatinose transport in via proton symport (reversible) (r_4379_REV)
   H+ [cytoplasm] + 6-O-alpha-D-glucopyranosyl-D-fructofuranose [cytoplasm] => H+ [extracellular] + 6-O-alpha-D-glucopyranosyl-D-fructofuranose [extracellular]

4582. D-Gluconate:NADP+ 5-oxidoreductase (r_4384), EC 1.1.1.-, 1.1.1.69
   H+ + NADPH + 5-dehydro-D-gluconate => NADP(+) + D-gluconate  (cytoplasm)

4583. 5-Dehydro-D-gluconate transport via proton symport (r_4385)
   H+ [extracellular] + 5-dehydro-D-gluconate [extracellular] => H+ [cytoplasm] + 5-dehydro-D-gluconate [cytoplasm]

4584. 5-Dehydro-D-gluconate transport via proton symport (reversible) (r_4385_REV)
   H+ [cytoplasm] + 5-dehydro-D-gluconate [cytoplasm] => H+ [extracellular] + 5-dehydro-D-gluconate [extracellular]

4585. dipeptidase (r_4386), EC 3.4.13.18
   H2O + Ala-Asp => L-aspartate + L-alanine  (vacuole)

4586. ala-L-asp-L transport via proton symport (r_4387)
   H+ [extracellular] + Ala-Asp [extracellular] => H+ [cytoplasm] + Ala-Asp [cytoplasm]
   Genes: DAL5 [YJR152W] or PTR2 [YKR093W]

4587. ala-L-asp-L transport via proton symport (r_4431)
   H+ [cytoplasm] + Ala-Asp [cytoplasm] => H+ [vacuole] + Ala-Asp [vacuole]

4588. ala-L-asp-L transport via proton symport (reversible) (r_4431_REV)
   H+ [vacuole] + Ala-Asp [vacuole] => H+ [cytoplasm] + Ala-Asp [cytoplasm]

4589. ala-L-asp-L transport via proton symport (reversible) (r_4387_REV)
   H+ [cytoplasm] + Ala-Asp [cytoplasm] => H+ [extracellular] + Ala-Asp [extracellular]
   Genes: DAL5 [YJR152W] or PTR2 [YKR093W]

4590. cyclic phosphodiesterase (r_4388), EC 3.1.4.37
   H2O + 2',3'-cyclic CMP => H+ + cytidine 2'-phosphate  (cytoplasm)

4591. 2',3'-Cyclic CMP transport in via proton symport (r_4389)
   H+ [extracellular] + 2',3'-cyclic CMP [extracellular] => H+ [cytoplasm] + 2',3'-cyclic CMP [cytoplasm]

4592. 2',3'-Cyclic CMP transport in via proton symport (reversible) (r_4389_REV)
   H+ [cytoplasm] + 2',3'-cyclic CMP [cytoplasm] => H+ [extracellular] + 2',3'-cyclic CMP [extracellular]

4593. ATP:D-tagatose 6-phosphotransferase (r_4393), EC 2.7.1.101
   ATP + D-tagatose => ADP + H+ + D-tagatofuranose 6-phosphate  (cytoplasm)

4594. D-tagatose uptake via diffusion (r_4395)
   D-tagatose [extracellular] => D-tagatose [cytoplasm]
   Genes: HXT15 [YDL245C] or HXT7 [YDR342C] or HXT6 [YDR343C] or HXT3 [YDR345C] or HXT13 [YEL069C] or HXT10 [YFL011W] or HXT4 [YHR092C] or HXT1 [YHR094C] or HXT5 [YHR096C] or HXT8 [YJL214W] or HXT9 [YJL219W] or HXT16 [YJR158W] or HXT2 [YMR011W] or HXT17 [YNR072W] or HXT11 [YOL156W]

4595. D-tagatose uptake via diffusion (reversible) (r_4395_REV)
   D-tagatose [cytoplasm] => D-tagatose [extracellular]
   Genes: HXT15 [YDL245C] or HXT7 [YDR342C] or HXT6 [YDR343C] or HXT3 [YDR345C] or HXT13 [YEL069C] or HXT10 [YFL011W] or HXT4 [YHR092C] or HXT1 [YHR094C] or HXT5 [YHR096C] or HXT8 [YJL214W] or HXT9 [YJL219W] or HXT16 [YJR158W] or HXT2 [YMR011W] or HXT17 [YNR072W] or HXT11 [YOL156W]

4596. Acetoacetate:CoA ligase (AMP-forming) (r_4396), EC 6.2.1.16
   ATP + coenzyme A + acetoacetate => acetoacetyl-CoA + AMP + diphosphate  (cytoplasm)

4597. Ala-Gln transport via proton symport (r_4398)
   H+ [extracellular] + Ala-Gln [extracellular] => H+ [cytoplasm] + Ala-Gln [cytoplasm]
   Genes: DAL5 [YJR152W] or PTR2 [YKR093W]

4598. Ala-Gln transport via proton symport (r_4426)
   H+ [cytoplasm] + Ala-Gln [cytoplasm] => H+ [vacuole] + Ala-Gln [vacuole]

4599. cytosol nonspecific dipeptidase (r_4414), EC 3.4.13.18
   H2O + Ala-Gln => L-glutamine + L-alanine  (vacuole)

4600. Ala-Gln transport via proton symport (reversible) (r_4426_REV)
   H+ [vacuole] + Ala-Gln [vacuole] => H+ [cytoplasm] + Ala-Gln [cytoplasm]

4601. Ala-Gln transport via proton symport (reversible) (r_4398_REV)
   H+ [cytoplasm] + Ala-Gln [cytoplasm] => H+ [extracellular] + Ala-Gln [extracellular]
   Genes: DAL5 [YJR152W] or PTR2 [YKR093W]

4602. L-alanyl-L-glutamate transport in via proton symport (r_4399)
   H+ [cytoplasm] + Ala-Glu [cytoplasm] => H+ [vacuole] + Ala-Glu [vacuole]

4603. L-alanyl-gamma-L-glutamate peptidase (r_4409), EC 3.4.13.18
   H2O + Ala-Glu => L-glutamate + L-alanine  (vacuole)

4604. L-alanyl-L-glutamate transport in via proton symport (reversible) (r_4399_REV)
   H+ [vacuole] + Ala-Glu [vacuole] => H+ [cytoplasm] + Ala-Glu [cytoplasm]

4605. L-alanyl-L-glutamate transport in via proton symport (reversible) (r_4408_REV)
   H+ [cytoplasm] + Ala-Glu [cytoplasm] => H+ [extracellular] + Ala-Glu [extracellular]
   Genes: DAL5 [YJR152W] or PTR2 [YKR093W]

4606. L-alanyl-L-glutamate transport in via proton symport (r_4408)
   H+ [extracellular] + Ala-Glu [extracellular] => H+ [cytoplasm] + Ala-Glu [cytoplasm]
   Genes: DAL5 [YJR152W] or PTR2 [YKR093W]

4607. Ala-Thr transport via proton symport (r_4401)
   H+ [cytoplasm] + Ala-Thr [cytoplasm] => H+ [vacuole] + Ala-Thr [vacuole]

4608. Cytosol non-specific dipeptidase (r_4416), EC 3.4.13.18
   H2O + Ala-Thr => L-alanine + L-threonine  (vacuole)

4609. Ala-Thr transport via proton symport (reversible) (r_4401_REV)
   H+ [vacuole] + Ala-Thr [vacuole] => H+ [cytoplasm] + Ala-Thr [cytoplasm]

4610. Ala-Thr transport via proton symport (extracellular to cytosol) (reversible) (r_4402_REV)
   H+ [cytoplasm] + Ala-Thr [cytoplasm] => H+ [extracellular] + Ala-Thr [extracellular]
   Genes: DAL5 [YJR152W] or PTR2 [YKR093W]

4611. Ala-Thr transport via proton symport (extracellular to cytosol) (r_4402)
   H+ [extracellular] + Ala-Thr [extracellular] => H+ [cytoplasm] + Ala-Thr [cytoplasm]
   Genes: DAL5 [YJR152W] or PTR2 [YKR093W]

4612. Gly-Asn transport via proton symport (extracellular to cytosol) (r_4404)
   H+ [extracellular] + Gly-Asn [extracellular] => H+ [cytoplasm] + Gly-Asn [cytoplasm]
   Genes: DAL5 [YJR152W] or PTR2 [YKR093W]

4613. Gly-Asn transport via proton symport (r_4479)
   H+ [cytoplasm] + Gly-Asn [cytoplasm] => H+ [vacuole] + Gly-Asn [vacuole]

4614. Cytosol non-specific dipeptidase (r_4417), EC 3.4.13.18
   H2O + Gly-Asn => L-asparagine + L-glycine  (vacuole)

4615. Gly-Asn transport via proton symport (reversible) (r_4479_REV)
   H+ [vacuole] + Gly-Asn [vacuole] => H+ [cytoplasm] + Gly-Asn [cytoplasm]

4616. Gly-Asn transport via proton symport (extracellular to cytosol) (reversible) (r_4404_REV)
   H+ [cytoplasm] + Gly-Asn [cytoplasm] => H+ [extracellular] + Gly-Asn [extracellular]
   Genes: DAL5 [YJR152W] or PTR2 [YKR093W]

4617. glycerol 1-phosphate transport (r_4405)
   glycerol 1-phosphate [extracellular] => glycerol 1-phosphate [cytoplasm]

4618. glycerol 1-phosphate transport (reversible) (r_4405_REV)
   glycerol 1-phosphate [cytoplasm] => glycerol 1-phosphate [extracellular]

4619. glycerol-1-phosphate phosphohydrolase (arm) (arm_r_4435)
   H2O + glycerol 1-phosphate => pmet_r_4435  (cytoplasm)
   Genes: GPP1 [YIL053W] or GPP2 [YER062C]

4620. L-cysteate bisulfite-lyase (deaminating) (r_4411), EC 4.4.1.25
   H2O + L-cysteate => ammonium + pyruvate + sulphite  (cytoplasm)

4621. cyclic phosphodiesterase (r_4412), EC 3.1.4.37
   H2O + 2',3'-cyclic GMP => H+ + guanosine 2'-monophosphate  (cytoplasm)

4622. deoxynucleotide 3'-phosphatase (r_4413), EC 3.1.3.34
   H2O + thymidine 3'-monophosphate => phosphate + thymidine  (cytoplasm)

4623. Cytosol non-specific dipeptidase (r_4415), EC 3.4.13.18
   H2O + Ala-His => L-histidine + L-alanine  (vacuole)

4624. Cytosol non-specific dipeptidase (r_4418), EC 3.4.13.18
   H2O + Gly-Gln => L-glutamine + L-glycine  (vacuole)

4625. L-Cysteate transport via proton symport (r_4419)
   H+ [extracellular] + L-cysteate [extracellular] => H+ [cytoplasm] + L-cysteate [cytoplasm]

4626. L-Cysteate transport via proton symport (reversible) (r_4419_REV)
   H+ [cytoplasm] + L-cysteate [cytoplasm] => H+ [extracellular] + L-cysteate [extracellular]

4627. 2-Hydroxyethanesulfonate transport via proton symport (r_4421)
   H+ [extracellular] + 2-hydroxyethane-1-sulfonate [extracellular] => H+ [cytoplasm] + 2-hydroxyethane-1-sulfonate [cytoplasm]

4628. 2-Hydroxyethanesulfonate transport via proton symport (reversible) (r_4421_REV)
   H+ [cytoplasm] + 2-hydroxyethane-1-sulfonate [cytoplasm] => H+ [extracellular] + 2-hydroxyethane-1-sulfonate [extracellular]

4629. Gly-Gln transport via proton symport (r_4424)
   H+ [extracellular] + Gly-Gln [extracellular] => H+ [cytoplasm] + Gly-Gln [cytoplasm]
   Genes: DAL5 [YJR152W] or PTR2 [YKR093W]

4630. Gly-Gln transport via proton symport (r_4425)
   H+ [cytoplasm] + Gly-Gln [cytoplasm] => H+ [vacuole] + Gly-Gln [vacuole]

4631. Gly-Gln transport via proton symport (reversible) (r_4425_REV)
   H+ [vacuole] + Gly-Gln [vacuole] => H+ [cytoplasm] + Gly-Gln [cytoplasm]

4632. Gly-Gln transport via proton symport (reversible) (r_4424_REV)
   H+ [cytoplasm] + Gly-Gln [cytoplasm] => H+ [extracellular] + Gly-Gln [extracellular]
   Genes: DAL5 [YJR152W] or PTR2 [YKR093W]

4633. Phosphotyrosine transport via proton symport (r_4428)
   H+ [extracellular] + O(4)-phospho-L-tyrosine [extracellular] => H+ [cytoplasm] + O(4)-phospho-L-tyrosine [cytoplasm]

4634. Phosphotyrosine transport via proton symport (reversible) (r_4428_REV)
   H+ [cytoplasm] + O(4)-phospho-L-tyrosine [cytoplasm] => H+ [extracellular] + O(4)-phospho-L-tyrosine [extracellular]

4635. Ala-His transport via proton symport (r_4429)
   H+ [extracellular] + Ala-His [extracellular] => H+ [cytoplasm] + Ala-His [cytoplasm]
   Genes: DAL5 [YJR152W] or PTR2 [YKR093W]

4636. Ala-His transport via proton symport (r_4430)
   H+ [cytoplasm] + Ala-His [cytoplasm] => H+ [vacuole] + Ala-His [vacuole]

4637. Ala-His transport via proton symport (reversible) (r_4430_REV)
   H+ [vacuole] + Ala-His [vacuole] => H+ [cytoplasm] + Ala-His [cytoplasm]

4638. Ala-His transport via proton symport (reversible) (r_4429_REV)
   H+ [cytoplasm] + Ala-His [cytoplasm] => H+ [extracellular] + Ala-His [extracellular]
   Genes: DAL5 [YJR152W] or PTR2 [YKR093W]

4639. thymidine 3-monophosphate transport (r_4433)
   thymidine 3'-monophosphate [extracellular] => thymidine 3'-monophosphate [cytoplasm]

4640. thymidine 3-monophosphate transport (reversible) (r_4433_REV)
   thymidine 3'-monophosphate [cytoplasm] => thymidine 3'-monophosphate [extracellular]

4641. thymidine 5-monophosphate transport (r_4434)
   thymidine 5'-monophosphate [extracellular] => thymidine 5'-monophosphate [cytoplasm]

4642. nucleotide-specific phosphatase (thymidine 5'-monophosphate) (r_4436)
   H2O + thymidine 5'-monophosphate => phosphate + thymidine  (cytoplasm)

4643. thymidine 5-monophosphate transport (reversible) (r_4434_REV)
   thymidine 5'-monophosphate [cytoplasm] => thymidine 5'-monophosphate [extracellular]

4644. Gly-Glu transport via proton symport (extracellular to cytosol) (r_4437)
   H+ [extracellular] + Gly-Glu [extracellular] => H+ [cytoplasm] + Gly-Glu [cytoplasm]
   Genes: DAL5 [YJR152W] or PTR2 [YKR093W]

4645. Gly-Glu transport via proton symport (cytosol to vacuole) (r_4438)
   H+ [cytoplasm] + Gly-Glu [cytoplasm] => H+ [vacuole] + Gly-Glu [vacuole]

4646. cytosol nonspecific dipeptidase (r_4439), EC 3.4.13.18
   H2O + Gly-Glu => L-glutamate + L-glycine  (vacuole)

4647. Gly-Glu transport via proton symport (cytosol to vacuole) (reversible) (r_4438_REV)
   H+ [vacuole] + Gly-Glu [vacuole] => H+ [cytoplasm] + Gly-Glu [cytoplasm]

4648. Gly-Glu transport via proton symport (extracellular to cytosol) (reversible) (r_4437_REV)
   H+ [cytoplasm] + Gly-Glu [cytoplasm] => H+ [extracellular] + Gly-Glu [extracellular]
   Genes: DAL5 [YJR152W] or PTR2 [YKR093W]

4649. 23cGMP transport via diffusion (extracellular to periplasm) (r_4443)
   2',3'-cyclic GMP [extracellular] => 2',3'-cyclic GMP [cytoplasm]

4650. 23cGMP transport via diffusion (extracellular to periplasm) (reversible) (r_4443_REV)
   2',3'-cyclic GMP [cytoplasm] => 2',3'-cyclic GMP [extracellular]

4651. D-Glycerate 2-phosphate transport in/out via proton symport (r_4444)
   H+ [extracellular] + 2-phospho-D-glyceric acid [extracellular] => 2-phospho-D-glyceric acid [cytoplasm] + H+ [cytoplasm]

4652. D-Glycerate 2-phosphate transport in/out via proton symport (reversible) (r_4444_REV)
   2-phospho-D-glyceric acid [cytoplasm] + H+ [cytoplasm] => H+ [extracellular] + 2-phospho-D-glyceric acid [extracellular]

4653. 3-Phospho-D-glycerate transport in/out via proton symport (r_4445)
   H+ [extracellular] + 3-phosphonato-D-glycerate(3-) [extracellular] => 3-phosphonato-D-glycerate(3-) [cytoplasm] + H+ [cytoplasm]

4654. 3-Phospho-D-glycerate transport in/out via proton symport (reversible) (r_4445_REV)
   3-phosphonato-D-glycerate(3-) [cytoplasm] + H+ [cytoplasm] => H+ [extracellular] + 3-phosphonato-D-glycerate(3-) [extracellular]

4655. D-glucose 1-phosphate transport via diffusion (r_4446)
   D-glucose 1-phosphate [extracellular] => D-glucose 1-phosphate [cytoplasm]

4656. D-glucose 1-phosphate transport via diffusion (reversible) (r_4446_REV)
   D-glucose 1-phosphate [cytoplasm] => D-glucose 1-phosphate [extracellular]

4657. carbamoyl phosphate nuclear transport via diffusion (r_4447)
   carbamoyl phosphate [extracellular] => carbamoyl phosphate [cytoplasm]

4658. carbamoyl phosphate nuclear transport via diffusion (reversible) (r_4447_REV)
   carbamoyl phosphate [cytoplasm] => carbamoyl phosphate [extracellular]

4659. O-Phospho-L-serine transport in via proton symport (r_4450)
   H+ [extracellular] + 3-phospho-serine [extracellular] => 3-phospho-serine [cytoplasm] + H+ [cytoplasm]

4660. O-Phospho-L-serine transport in via proton symport (reversible) (r_4450_REV)
   3-phospho-serine [cytoplasm] + H+ [cytoplasm] => H+ [extracellular] + 3-phospho-serine [extracellular]

4661. Phosphoenolpyruvate transport in via proton symport (r_4455)
   H+ [extracellular] + phosphoenolpyruvate [extracellular] => H+ [cytoplasm] + phosphoenolpyruvate [cytoplasm]

4662. Phosphoenolpyruvate transport in via proton symport (reversible) (r_4455_REV)
   H+ [cytoplasm] + phosphoenolpyruvate [cytoplasm] => H+ [extracellular] + phosphoenolpyruvate [extracellular]

4663. MAN1P transport in/out via proton symport (r_4459)
   H+ [extracellular] + D-mannose 1-phosphate [extracellular] => D-mannose 1-phosphate [cytoplasm] + H+ [cytoplasm]

4664. MAN1P transport in/out via proton symport (reversible) (r_4459_REV)
   D-mannose 1-phosphate [cytoplasm] + H+ [cytoplasm] => H+ [extracellular] + D-mannose 1-phosphate [extracellular]

4665. Choline phosphate intracellular transport (r_4461)
   choline phosphate [extracellular] => choline phosphate [cytoplasm]

4666. Choline phosphate intracellular transport (reversible) (r_4461_REV)
   choline phosphate [cytoplasm] => choline phosphate [extracellular]

4667. 23cAMP transport via diffusion (extracellular to periplasm) (r_4464)
   2',3'-cyclic AMP [extracellular] => 2',3'-cyclic AMP [cytoplasm]

4668. 23cAMP transport via diffusion (extracellular to periplasm) (reversible) (r_4464_REV)
   2',3'-cyclic AMP [cytoplasm] => 2',3'-cyclic AMP [extracellular]

4669. D-glucosamine transport via diffusion (extracellular to periplasm) (r_4467)
   D-Glucosamine [extracellular] => D-Glucosamine [cytoplasm]

4670. D-glucosamine transport via diffusion (extracellular to periplasm) (reversible) (r_4467_REV)
   D-Glucosamine [cytoplasm] => D-Glucosamine [extracellular]

4671. 2-deoxy-D-ribose transport (r_4468)
   2-deoxy-D-ribose [extracellular] => 2-deoxy-D-ribose [cytoplasm]
   Genes: HXT7 [YDR342C] or HXT4 [YHR092C]

4672. 2-deoxy-D-ribose transport (reversible) (r_4468_REV)
   2-deoxy-D-ribose [cytoplasm] => 2-deoxy-D-ribose [extracellular]
   Genes: HXT7 [YDR342C] or HXT4 [YHR092C]

4673. L-Citrulline transport in via proton symport (r_4469)
   H+ [extracellular] + L-citrulline [extracellular] => H+ [cytoplasm] + L-citrulline [cytoplasm]
   Genes: GAP1 [YKR039W]

4674. L-Citrulline transport in via proton symport (reversible) (r_4469_REV)
   H+ [cytoplasm] + L-citrulline [cytoplasm] => H+ [extracellular] + L-citrulline [extracellular]
   Genes: GAP1 [YKR039W]

4675. Dihydroxyacetone transport via facilitated diffusion (r_4470)
   glycerone [extracellular] => glycerone [cytoplasm]

4676. Dihydroxyacetone transport via facilitated diffusion (reversible) (r_4470_REV)
   glycerone [cytoplasm] => glycerone [extracellular]

4677. N-acetyl-L-glutamate transport (r_4475)
   N-acetyl-L-glutamate [extracellular] => N-acetyl-L-glutamate [cytoplasm]

4678. N-acetyl-L-glutamate transport (r_4476)
   N-acetyl-L-glutamate [cytoplasm] => N-acetyl-L-glutamate [mitochondrion]

4679. N-acetyl-L-glutamate transport (reversible) (r_4476_REV)
   N-acetyl-L-glutamate [mitochondrion] => N-acetyl-L-glutamate [cytoplasm]

4680. N-acetyl-L-glutamate transport (reversible) (r_4475_REV)
   N-acetyl-L-glutamate [cytoplasm] => N-acetyl-L-glutamate [extracellular]

4681. Lipoamide transport via proton symport (r_4477)
   H+ [extracellular] + lipoamide [extracellular] => H+ [cytoplasm] + lipoamide [cytoplasm]

4682. Lipoamide transport via proton symport (reversible) (r_4477_REV)
   H+ [cytoplasm] + lipoamide [cytoplasm] => H+ [extracellular] + lipoamide [extracellular]

4683. 4-Hydroxyphenylpyruvate:oxygen oxidoreductase (hydroxylating,decarboxylating) (r_4485), EC 1.13.11.27
   3-(4-hydroxyphenyl)pyruvate + oxygen => carbon dioxide + homogentisate  (cytoplasm)

4684. Homogentisate:oxygen 1,2-oxidoreductase (decyclizing) (r_4486), EC 1.13.11.5
   oxygen + homogentisate => H+ + 4-maleylacetoacetate  (cytoplasm)

4685. 4-Maleylacetoacetate cis-trans-isomerase (r_4487), EC 5.2.1.2
   4-maleylacetoacetate => 4-fumarylacetoacetate  (cytoplasm)

4686. 4-fumarylacetoacetate fumarylhydrolase (r_4488), EC 3.7.1.2
   H2O + 4-fumarylacetoacetate => fumarate + H+ + acetoacetate  (cytoplasm)

4687. Acetoacetate transport via diffusion (reversible) (r_4493_REV)
   acetoacetate [cytoplasm] => acetoacetate [extracellular]
   Genes: AQR1 [YNL065W]

4688. Acetoacetate transport via diffusion (r_4493)
   acetoacetate [extracellular] => acetoacetate [cytoplasm]
   Genes: AQR1 [YNL065W]

4689. palmitoyl-CoA hydrolase (r_4583), EC 3.1.2.-, 3.1.2.2
   H2O + trans-2,cis-9-octadecadienoyl-CoA => coenzyme A + H+ + (9Z,12Z)-octadecadienoate  (cytoplasm)

4690. long-chain-fatty-acid---CoA ligase (r_4584), EC 6.2.1.3
   ATP + coenzyme A + (9Z,12Z)-octadecadienoate => AMP + diphosphate + trans-2,cis-9-octadecadienoyl-CoA  (cytoplasm)

4691. Ca(2+) transport (r_4587)
   H+ [extracellular] + Ca(2+) [extracellular] => H+ [cytoplasm] + Ca(2+) [cytoplasm]
   Genes: SMF1 [YOL122C]

4692. Ca(2+) transport (reversible) (r_4587_REV)
   H+ [cytoplasm] + Ca(2+) [cytoplasm] => H+ [extracellular] + Ca(2+) [extracellular]
   Genes: SMF1 [YOL122C]

4693. Cu2(+) transport (r_4589)
   H+ [extracellular] + Cu2(+) [extracellular] => H+ [cytoplasm] + Cu2(+) [cytoplasm]
   Genes: SMF1 [YOL122C]

4694. Cu2(+) transport (reversible) (r_4589_REV)
   H+ [cytoplasm] + Cu2(+) [cytoplasm] => H+ [extracellular] + Cu2(+) [extracellular]
   Genes: SMF1 [YOL122C]

4695. 3-(4-hydroxyphenyl)pyruvate transport (r_4601)
   3-(4-hydroxyphenyl)pyruvate [cytoplasm] + H+ [cytoplasm] => 3-(4-hydroxyphenyl)pyruvate [peroxisome] + H+ [peroxisome]

4696. 3-(4-hydroxyphenyl)pyruvate transport (reversible) (r_4601_REV)
   3-(4-hydroxyphenyl)pyruvate [peroxisome] + H+ [peroxisome] => 3-(4-hydroxyphenyl)pyruvate [cytoplasm] + H+ [cytoplasm]